Coenzyme metabolism > iron-sulfur cluster assembly machinery > cytosolic CIA system > transfer phase > assembly factor (CIA1)
Physcomitrium patens, MapMan bin assignment (MapMan store resource 542)

Identifier: 7.11.3.2.1
Parent bin: Coenzyme metabolism > iron-sulfur cluster assembly machinery > cytosolic CIA system > transfer phase

Genes assigned to this bin (1):
- pp3c21_14500v3.1
